MapMan bin: Carbohydrate metabolism > oxidative pentose phosphate pathway > oxidative phase
Species: Manihot esculenta
Database: MapMan bin assignment (MapMan store resource 540)
Identifier: 3.9.1
Parent bin: Carbohydrate metabolism > oxidative pentose phosphate pathway
Child terms with annotated genes: Carbohydrate metabolism > oxidative pentose phosphate pathway > oxidative phase > glucose-6-phosphate dehydrogenase (6); Carbohydrate metabolism > oxidative pentose phosphate pathway > oxidative phase > 6-phosphogluconolactonase (5); Carbohydrate metabolism > oxidative pentose phosphate pathway > oxidative phase > 6-phosphogluconate dehydrogenase (4)

Carbohydrate metabolism > oxidative pentose phosphate pathway > oxidative phase > glucose-6-phosphate dehydrogenase (6):
LOC110602125, LOC110604634, LOC110622563, LOC110628269, LOC110629885, LOC110630337

Carbohydrate metabolism > oxidative pentose phosphate pathway > oxidative phase > 6-phosphogluconolactonase (5):
manes.s077000, LOC110616066, LOC110624909, manes.01g038600, LOC110614919

Carbohydrate metabolism > oxidative pentose phosphate pathway > oxidative phase > 6-phosphogluconate dehydrogenase (4):
LOC110599854, LOC110609272, LOC110630843, manes.02g013800
